Organism: Origma solitaria. Proteins placed by automatic annotation (unreviewed entries).

Sub-pathway: phosphatidylglycerol from CDP-diacylglycerol
Step 1 of 2: CDP-diacylglycerol--glycerol-3-phosphate 1-phosphatidyltransferase (EC 2.7.8.5). Genes: Pgs1 (ORISOL_R12186, A0A7K6DQW9)
  a CDP-1,2-diacyl-sn-glycerol + sn-glycerol 3-phosphate = a 1,2-diacyl-sn-glycero-3-phospho-(1'-sn-glycero-3'-phosphate) + CMP + H(+) [RHEA:12593]

Pathway: phosphatidylglycerol biosynthesis (phospholipid metabolism) in Origma solitaria.
